One subsystem of EMBL GEMs Neorhizobium galegae bv orientalis str HAMBI 540, a genome-scale metabolic model of Neorhizobium galegae bv orientalis str HAMBI 540: 7 reactions and 8 genes.
The model file names no subsystems; reactions are grouped by the subsystem or pathway that their identifiers have in BiGG, VMH, KEGG or MetaCyc, so a group may be only a fragment of its pathway.

1. Acetyl-CoA synthetase, EC 6.2.1.1
   Acetate + ATP + CoA -> Acetyl-CoA + AMP + Diphosphate  (cytosol)
   Genes: WP_038583777.1 or WP_038584051.1 or WP_038591546.1

2. Lactate racemase, EC 5.1.2.1
   L-Lactate <-> D-Lactate  (cytosol)

3. D-Lactaldehyde NAD+ oxidoreductase (glutathione-formylating)
   Reduced glutathione + D-Lactaldehyde + NAD+ <-> H+ + (R)-S-Lactoylglutathione + NADH  (cytosol)
   Genes: WP_038587048.1

4. Oxaloacetate decarboxylase, EC 4.1.1.3
   H+ + Oxaloacetate -> CO2 + Pyruvate  (cytosol)
   Genes: WP_038589697.1

5. Pyruvate Oxidase (2)
   H+ + H2O + 1.5 O2 + Phosphate + Pyruvate -> Acetyl phosphate + CO2 + 2 Hydrogen peroxide  (cytosol)

6. Alcohol dehydrogenase  reverse rxn  acetaldehyde   ethanol, EC 1.1.1.71
   Acetaldehyde + H+ + NADH -> Ethanol + NAD+  (cytosol)
   Genes: WP_038583866.1 or WP_038587679.1

7. Alcohol dehydrogenase (ethanol), EC 1.1.1.71
   Ethanol + NAD+ <-> Acetaldehyde + H+ + NADH  (cytosol)
   Genes: WP_038583866.1 or WP_038587048.1 or WP_038587679.1 or WP_041364879.1

Subsystem: Pyruvate metabolism